Inositol phosphate metabolism in Acinetobacter sp. (strain JCM 1667 / KCTC 23045 / DR1)
Subsystem of Path2Models BMID000000141818, a genome-scale metabolic model of Acinetobacter sp. (strain JCM 1667 / KCTC 23045 / DR1). It holds 7 reactions and 6 genes.
The model assigns no subsystems; reactions are grouped by the KEGG pathway of their KEGG reaction, so a group may be only a fragment of its pathway. Arrows are two-way because the pipeline did not curate directions.

reaction | equation | compartment | EC | gene rule | PMID
D-glyceraldehyde-3-phosphate aldose-ketose-isomerase | glycerone phosphate <-> D-glyceraldehyde 3-phosphate | intracellular | 5.3.1.1 | tpiA | -
1D-myo-Inositol 3-phosphate phosphohydrolase | H2O + 1D-myo-inositol 3-phosphate(2-) <-> myo-inositol + phosphate | intracellular | 3.1.3.25 | AOLE_RS01995 | -
1D-myo-Inositol 4-phosphate phosphohydrolase | H2O + 1D-myo-inositol 4-phosphate(2-) <-> myo-inositol + phosphate | intracellular | 3.1.3.25 | AOLE_RS01995 | -
1D-myo-Inositol 1-phosphate phosphohydrolase | H2O + 1D-myo-inositol 1-phosphate(2-) <-> myo-inositol + phosphate | intracellular | 3.1.3.25 | AOLE_RS01995 | -
1-Phosphatidyl-D-myo-inositol inositolphosphohydrolase | H2O + a 1-phosphatidyl-1D-myo-inositol <-> 1,2-diacyl-sn-glycerol + 1D-myo-inositol 1-phosphate(2-) | intracellular | 3.1.4.3, 4.6.1.13 | AOLE_RS07100 or AOLE_RS19235 | -
3-Oxopropanoate:NAD+ oxidoreductase (decarboxylating, CoA-acetylating) | CoA + 3-oxopropanoate + NAD(+) <-> NADH(2-) + CO(2) + acetyl-CoA(4-) | intracellular | 1.2.1.-, 1.2.1.18, 1.2.1.27 | AOLE_RS09170 or AOLE_RS18885 | -
3-Oxopropanoate:NADP+ oxidoreductase (decarboxylating, CoA-acetylating) | CO(2) + acetyl-CoA(4-) + NADPH <-> CoA + 3-oxopropanoate + NADP(+) | intracellular | 1.2.1.-, 1.2.1.18 | AOLE_RS09170 or AOLE_RS18885 | -